# Cell wall organisation > sporopollenin > exine wall formation

Organism: Beta vulgaris
Source: MapMan bin assignment (PLAZA 5.0)

Cell wall organisation > sporopollenin > exine wall formation > exine patterning factor (DEX1) (1):
EL10Ac5g11563

Cell wall organisation > sporopollenin > exine wall formation > exine patterning factor (NEF1) (1):
EL10Ac2g02397

Cell wall organisation > sporopollenin > exine wall formation > primexine deposition factor (NPU) (1):
EL10Ac7g17073

Identifier: 21.8.3
Parent bin: Cell wall organisation > sporopollenin
Child terms with annotated genes: Cell wall organisation > sporopollenin > exine wall formation > exine patterning factor (DEX1) (1); Cell wall organisation > sporopollenin > exine wall formation > exine patterning factor (NEF1) (1); Cell wall organisation > sporopollenin > exine wall formation > primexine deposition factor (NPU) (1)
